Organism: Dianthus caryophyllus
Source: CarnationCyc enzyme list, placed on PMN pathways by enzyme name (computationally predicted pathway/genome database)

Steps:
1. S-adenosyl-L-methionine + an L-histidine-[translation elongation factor 2] => a 2-[(3S)-3-amino-3-carboxypropyl]-L-histidine-[translation elongation factor 2] + S-methyl-5'-thioadenosine + H+ (EC 2.5.1.108)
   enzyme: 2-(3-amino-3-carboxypropyl)histidine synthase, encoded by DCA41346, DCA32648
2. 4 S-adenosyl-L-methionine + a 2-[(3S)-3-amino-3-carboxypropyl]-L-histidine-[translation elongation factor 2] => a diphthine methyl ester-[translation elongation factor 2] + 4 S-adenosyl-L-homocysteine + 3 H+ (EC 2.1.1.314)
   enzyme: diphthine synthase, encoded by DCA30052, DCA22872
3. a diphthine methyl ester-[translation elongation factor 2] + H2O => a diphthine-[translation elongation factor 2] + methanol + H+ (EC 3.1.1.97)
   enzyme: methylated diphthine methylhydrolase, encoded by DCA40907
4. a diphthine-[translation elongation factor 2] + ammonium + ATP => H+ + a diphthamide-[translation elongation factor 2] + AMP + diphosphate (EC 6.3.1.14)
   no enzyme is linked to this step in the database

Genes (5): DCA41346, DCA32648, DCA30052, DCA22872, DCA40907

Pathway name: diphthamide biosynthesis II (eukaryotes)

Identifier: PWY-7546
Pathway class: Diphthamide Biosynthesis
Evidence in the reference record: computational
